One subsystem of Eremothecium_sinecaudum (Yeast-Species-GEMs, models), a genome-scale metabolic model of Eremothecium sinecaudum: 15 reactions and 7 genes.

reaction | equation | compartment | EC | gene rule | PMID
aldehyde dehydrogenase (3-aminopropanal, NAD) | 3-aminopropanal + H2O + NAD => beta-alanine + 2 H+ + NADH | cytoplasm | 1.2.1.3 | A0A0X8HRE3_9SACH | -
aldehyde dehydrogenase (phenylacetaldehyde, NAD) | H2O + NAD + phenylacetaldehyde => 2 H+ + NADH + phenylacetic acid | cytoplasm | 1.2.1.3 | A0A0X8HRE3_9SACH | -
acetaldehyde dehydrogenase | acetaldehyde + H2O + NAD => acetate + H+ + NADH | cytoplasm | 1.2.1.3 | A0A0X8HRE3_9SACH or A0A0X8HR92_9SACH | -
2-aminoadipate transaminase | 2-oxoadipic acid + L-glutamate <=> 2-oxoglutarate + L-2-aminoadipate | cytoplasm | 2.6.1.39, 2.6.1.57, 2.6.1.7 | A0A0X8HUV6_9SACH or A0A109UXD9_9SACH | -
aspartate transaminase | 2-oxoglutarate + L-aspartate <=> L-glutamate + oxaloacetate | cytoplasm | 2.6.1.1 | A0A0X8HUJ6_9SACH or A0A125RDX8_9SACH | -
histidinol-phosphate transaminase | 3-(imidazol-4-yl)-2-oxopropyl dihydrogen phosphate + L-glutamate => 2-oxoglutarate + L-histidinol phosphate | cytoplasm | 2.6.1.9 | A0A109UZY9_9SACH | -
L-erythro-4-hydroxyglutamate:2-oxoglutarate aminotransferase | 2-oxoglutarate + erythro-4-hydroxy-L-glutamic acid => 4-hydroxy-2-oxoglutarate + L-glutamate | cytoplasm | 2.6.1.1 | A0A0X8HUJ6_9SACH | -
phenylalanine transaminase | 2-oxoglutarate + L-phenylalanine <=> keto-phenylpyruvate + L-glutamate | cytoplasm | 2.6.1.39, 2.6.1.57 | A0A0X8HUV6_9SACH | -
tyrosine transaminase | 3-(4-hydroxyphenyl)pyruvate + L-glutamate <=> 2-oxoglutarate + L-tyrosine | cytoplasm | 2.6.1.39, 2.6.1.57 | A0A0X8HUV6_9SACH | -
tryptophan transaminase | 2-oxoglutarate + L-tryptophan => indole-3-pyruvate + L-glutamate | cytoplasm | 2.6.1.39, 2.6.1.57 | A0A0X8HUV6_9SACH | -
aspartate transaminase | L-glutamate + oxaloacetate => 2-oxoglutarate + L-aspartate | mitochondrion | 2.6.1.1 | A0A125RDX8_9SACH | -
L-erythro-4-hydroxyglutamate:2-oxoglutarate aminotransferase | 2-oxoglutarate + erythro-4-hydroxy-L-glutamic acid => 4-hydroxy-2-oxoglutarate + L-glutamate | mitochondrion | 2.6.1.1 | A0A125RDX8_9SACH | -
aspartate transaminase | 2-oxoglutarate + L-aspartate <=> L-glutamate + oxaloacetate | peroxisome | 2.6.1.1 | A0A0X8HUJ6_9SACH | -
tyrosine transaminase | 3-(4-hydroxyphenyl)pyruvate + L-glutamate => 2-oxoglutarate + L-tyrosine | peroxisome | 2.6.1.1 | A0A0X8HUJ6_9SACH | -
L-erythro-4-hydroxyglutamate:2-oxoglutarate aminotransferase | 2-oxoglutarate + erythro-4-hydroxy-L-glutamic acid => 4-hydroxy-2-oxoglutarate + L-glutamate | peroxisome | 2.6.1.1 | A0A0X8HUJ6_9SACH | -

Genes: A0A0X8HUV6_9SACH, A0A109UXD9_9SACH, A0A0X8HRE3_9SACH, A0A0X8HUJ6_9SACH, A0A125RDX8_9SACH, A0A109UZY9_9SACH, A0A0X8HR92_9SACH

Subsystem: Phenylalanine metabolism